Lysine biosynthesis in Gloeomargaritales cyanobacterium VI4D9

Genome GCA_022206215.1 (Cyanobacteriota); 8 of 12 orthologous groups present.

- MetL1, Aspartate kinase (COG0527; EC 2.7.2.4): LQF76_12335 (WAS04791.1, 588 aa)
  L-aspartate + ATP = 4-phospho-L-aspartate + ADP
- Asd, Aspartate-semialdehyde dehydrogenase (COG0136; EC 1.2.1.11): LQF76_00820 (WAS05465.1, 337 aa)
  L-aspartate 4-semialdehyde + phosphate + NADP(+) = 4-phospho-L-aspartate + NADPH + H(+)
- DapA, 4-hydroxy-tetrahydrodipicolinate synthase (COG0329; EC 4.3.3.7): LQF76_06600 (WAS06545.1, 305 aa)
  L-aspartate 4-semialdehyde + pyruvate = (2S,4S)-4-hydroxy-2,3,4,5-tetrahydrodipicolinate + H2O + H(+)
- DapB, 4-hydroxy-tetrahydrodipicolinate reductase (COG0289; EC 1.17.1.8): LQF76_12875 (WAS04890.1, 272 aa)
  (1) (S)-2,3,4,5-tetrahydrodipicolinate + NAD(+) + H2O = (2S,4S)-4-hydroxy-2,3,4,5-tetrahydrodipicolinate + NADH + H(+). (2) (S)-2,3,4,5-tetrahydrodipicolinate + NADP(+) + H2O = (2S,4S)-4-hydroxy-2,3,4,5-tetrahydrodipicolinate + NADPH + H(+)
- AbgB, N-acetyldiaminopimelate deacetylase (COG1473; EC 3.5.1.47): LQF76_01860 (WAS05661.1, 397 aa), LQF76_09045 (WAS04177.1, 402 aa)
  N-acetyl-(2S,6S)-2,6-diaminopimelate + H2O = (2S,6S)-2,6-diaminopimelate + acetate
- DapF, Diaminopimelate epimerase (COG0253; EC 5.1.1.7): LQF76_11810 (WAS04694.1, 281 aa)
  (2S,6S)-2,6-diaminopimelate = meso-2,6-diaminopimelate
- LysA, Diaminopimelate decarboxylase (COG0019; EC 4.1.1.20): LQF76_04715 (WAS06197.1, 449 aa)
  meso-2,6-diaminopimelate + H(+) = L-lysine + CO2
- LysX, LysW-2-aminoadipate ligase (COG0189; EC 6.3.2.43): LQF76_05455 (WAS06330.1, 325 aa)
  [amino-group carrier protein]-C-terminal-L-glutamate + L-2-aminoadipate + ATP = [amino-group carrier protein]-C-terminal-N-(1,4-dicarboxybutan-1-yl)-L-glutamine + ADP + phosphate + H(+)
Not found in this genome: DapD (COG2171), ARO8 (COG1167), Lys2b (COG3320), Saccharopine reductase (COG1748)
